Galactose metabolism in Pandoraea horticolens

Class: Carbohydrate metabolism. Proteins placed by automatic annotation (unreviewed entries).

Member: UDP-glucose 4-epimerase (EC 5.1.3.2). Genes: PHO31112_03874 (A0A5E4XHH0)
  UDP-alpha-D-glucose = UDP-alpha-D-galactose [RHEA:22168]
